Folate biosynthesis in Candidatus Thorarchaeota archaeon bin8

Genome GCA_020355105.1 (Asgardarchaeota); 3 of 9 orthologous groups present.

- FolE2, GTP cyclohydrolase II (COG1469; EC 3.5.4.16): JSW05_06390 (UCH05790.1, 270 aa)
  GTP + H2O = 7,8-dihydroneopterin 3'-triphosphate + formate + H(+)
- NIF3, GTP cyclohydrolase II (COG0327; EC 3.5.4.16): JSW05_08660 (UCH03657.1, 275 aa)
  GTP + H2O = 7,8-dihydroneopterin 3'-triphosphate + formate + H(+)
- FolP, Dihydropteroate synthase (COG0294; EC 2.5.1.15): JSW05_09065 (UCH03735.1, 402 aa)
  (7,8-dihydropterin-6-yl)methyl diphosphate + 4-aminobenzoate = 7,8-dihydropteroate + diphosphate
Not found in this genome: FolE (COG0302), PhoA (COG1785), FolB (COG1539), FolK (COG0801), FolC (COG0285), FolA (COG0262)
